A KEGG organism pathway
Organism: Streptococcus vestibularis (Prokaryotes > Bacteria > Bacilli > Streptococcus)
Projected from a reference pathway through KEGG orthologs, so not all of it need apply to this organism.

[Genes]
- mvk (NCTC12167_00590): mevalonate kinase [K00869; EC 2.7.1.36]
- tdh1 (NCTC12167_01201): isocitrate dehydrogenase [K00031; EC 1.1.1.42]
- sodA (NCTC12167_00761): superoxide dismutase [K04564; EC 1.15.1.1]

Name of this pathway: Peroxisome - Streptococcus vestibularis
KEGG pathway svb04146
Class: Cellular Processes > Transport and catabolism
